Organism: Sphingobacterium lactis DSM 22361, genome GCF_011046555.1 (Bacteroidota); 7 of 9 orthologous groups of one pathway present.

- SecA, Preprotein translocase subunit SecA (COG0653): G6N79_RS03545 (WP_103906608.1, 1098 aa)
- SecE, Preprotein translocase subunit SecE (COG0690): G6N79_RS00580 (WP_103907700.1, 64 aa)
- SecG, Protein translocase subunit SecG (COG1314): G6N79_RS04805 (WP_103905497.1, 126 aa)
- SecY, Preprotein translocase subunit SecY (COG0201): G6N79_RS05930 (WP_103906752.1, 448 aa)
- Srp, Signal recognition particle GTPase Srp/Ffh (COG0541): G6N79_RS00870 (WP_103904729.1, 447 aa)
- FtsY, Signal recognition particle GTPase FtsY (COG0552): G6N79_RS03650 (WP_103906626.1, 320 aa)
- YidC, Membrane protein insertase Oxa1/YidC/SpoIIIJ (COG0706): G6N79_RS17310 (WP_103905856.1, 603 aa)
Not found in this genome: SecB (COG1952), Oxa1 (COG1422)

Pathway or system: Sec pathway.
